EMBL GEMs Microbacterium chocolatum SIT 101: Glycerophospholipid metabolism
Organism: Microbacterium chocolatum SIT 101
65 reactions and 11 genes.
The model file names no subsystems; reactions are grouped by the subsystem or pathway that their identifiers have in BiGG, VMH, KEGG or MetaCyc, so a group may be only a fragment of its pathway.

- 2-Acyl-sn-glycero-3-phosphoethanolamine (n-C12:0) + ATP + Dodecanoate (n-C12:0) → AMP + Phosphatidylethanolamine (didodecanoyl, n-C12:0) + Diphosphate in the cytosol. 2-acyl-glycerophospho-ethanolamine acyltransferase (n-C12:0), encoded by WP_064319345.1.
- 2-Acyl-sn-glycero-3-phosphoethanolamine (n-C14:0) + ATP + Tetradecanoate (n-C14:0) → AMP + Phosphatidylethanolamine (ditetradecanoyl, n-C14:0) + Diphosphate in the cytosol. 2-acyl-glycerophospho-ethanolamine acyltransferase (n-C14:0), encoded by WP_064319345.1.
- 2-Acyl-sn-glycero-3-phosphoethanolamine (n-C14:1) + ATP + Tetradecenoate (n-C14:1) → AMP + Phosphatidylethanolamine (ditetradec-7-enoyl, n-C14:1) + Diphosphate in the cytosol. 2-acyl-glycerophospho-ethanolamine acyltransferase (n-C14:1), encoded by WP_064319345.1.
- 2-Acyl-sn-glycero-3-phosphoethanolamine (n-C16:1) + ATP + Hexadecenoate (n-C16:1) → AMP + Phosphatidylethanolamine (dihexadec-9enoyl, n-C16:1) + Diphosphate in the cytosol. 2-acyl-glycerophospho-ethanolamine acyltransferase (n-C16:1), encoded by WP_064319345.1.
- 2-Acyl-sn-glycero-3-phosphoglycerol (n-C12:0) + ATP + Dodecanoate (n-C12:0) → AMP + Phosphatidylglycerol (didodecanoyl, n-C12:0) + Diphosphate in the cytosol. 2-acyl-glycerophospho-glycerol acyltransferase (n-C12:0), encoded by WP_064319345.1.
- 2-Acyl-sn-glycero-3-phosphoglycerol (n-C14:0) + ATP + Tetradecanoate (n-C14:0) → AMP + Phosphatidylglycerol (ditetradecanoyl, n-C14:0) + Diphosphate in the cytosol. 2-acyl-glycerophospho-glycerol acyltransferase (n-C14:0), encoded by WP_064319345.1.
- 2-Acyl-sn-glycero-3-phosphoglycerol (n-C14:1) + ATP + Tetradecenoate (n-C14:1) → AMP + Phosphatidylglycerol (ditetradec-7-enoyl, n-C14:1) + Diphosphate in the cytosol. 2-acyl-glycerophospho-glycerol acyltransferase (n-C14:1), encoded by WP_064319345.1.
- 2-Acyl-sn-glycero-3-phosphoglycerol (n-C16:1) + ATP + Hexadecenoate (n-C16:1) → AMP + Phosphatidylglycerol (dihexadec-9-enoyl, n-C16:1) + Diphosphate in the cytosol. 2-acyl-glycerophospho-glycerol acyltransferase (n-C16:1), encoded by WP_064319345.1.
- 1,2-Diacyl-sn-glycerol (dihexadecanoyl, n-C16:0) + ATP → ADP + H+ + 1,2-dihexadecanoyl-sn-glycerol 3-phosphate in the cytosol. Diacylglycerol kinase (n-C16:0) (EC 2.7.1.107), encoded by WP_053546339.1.
- CTP + H+ + 1,2-dihexadecanoyl-sn-glycerol 3-phosphate → CDP-1,2-dihexadecanoylglycerol + Diphosphate in the cytosol. CDP-diacylglycerol synthetase (n-C16:0) (EC 2.7.7.41), encoded by WP_053548315.1.
- CDP-1,2-dihexadecanoylglycerol + Glycerol 3-phosphate → CMP + H+ + Phosphatidylglycerophosphate (dihexadecanoyl, n-C16:0) in the cytosol. Phosphatidylglycerol synthase (n-C16:0) (EC 2.7.8.5), encoded by pgsA.
- CDP-1,2-dihexadecanoylglycerol + L-Serine → CMP + H+ + Phosphatidylserine (dihexadecanoyl, n-C16:0) in the cytosol. Phosphatidylserine syntase (n-C16:0) (EC 2.7.8.8), no gene assigned.
- H+ + Phosphatidylserine (dihexadecanoyl, n-C16:0) → CO2 + Phosphatidylethanolamine (dihexadecanoyl, n-C16:0) in the cytosol. Phosphatidylserine decarboxylase (n-C16:0) (EC 4.1.1.65), no gene assigned.
- 1,2-Diacyl-sn-glycerol (dioctadecanoyl, n-C18:0) + ATP → ADP + H+ + 1,2-dioctadecanoyl-sn-glycerol 3-phosphate in the cytosol. Diacylglycerol kinase (n-C18:0), encoded by WP_053546339.1.
- CTP + H+ + 1,2-dioctadecanoyl-sn-glycerol 3-phosphate → CDP-1,2-dioctadecanoylglycerol + Diphosphate in the cytosol. CDP-diacylglycerol synthetase (n-C18:0) (EC 2.7.7.41), no gene assigned.
- CDP-1,2-dioctadecanoylglycerol + Glycerol 3-phosphate → CMP + H+ + Phosphatidylglycerophosphate (dioctadecanoyl, n-C18:0) in the cytosol. Phosphatidylglycerol synthase (n-C18:0) (EC 2.7.8.5), no gene assigned.
- 1,2-Diacyl-sn-glycerol (dioctadec-11-enoyl, n-C18:1) + ATP → ADP + H+ + 1,2-dioctadec-11-enoyl-sn-glycerol 3-phosphate in the cytosol. Diacylglycerol kinase (n-C18:1), encoded by WP_053546339.1.
- CTP + H+ + 1,2-dioctadec-11-enoyl-sn-glycerol 3-phosphate → CDP-1,2-dioctadec-11-enoylglycerol + Diphosphate in the cytosol. CDP-diacylglycerol synthetase (n-C18:1) (EC 2.7.7.41), no gene assigned.
- CDP-1,2-dioctadec-11-enoylglycerol + Glycerol 3-phosphate → CMP + H+ + Phosphatidylglycerophosphate (dioctadec-11-enoyl, n-C18:1) in the cytosol. Phosphatidylglycerol synthase (n-C18:1) (EC 2.7.8.5), no gene assigned.
- 2-octadec-11-enoyl-sn-glycerol 3-phosphate + H2O → Glycerol 3-phosphate + 2 H+ + Octadecenoate (n-C18:1) in the cytosol. Lysophospholipase L2 (2-acylglycerophosphotidate, n-C18:1), no gene assigned.
- Glycerol 3-phosphate + Palmitoyl-ACP (n-C16:0ACP) → 1-hexadecanoyl-sn-glycerol 3-phosphate + Acyl carrier protein in the cytosol. Glycerol-3-phosphate acyltransferase (C16:0) (EC 2.3.1.15), no gene assigned.
- 1-hexadecanoyl-sn-glycerol 3-phosphate + Palmitoyl-ACP (n-C16:0ACP) → Acyl carrier protein + 1,2-dihexadecanoyl-sn-glycerol 3-phosphate in the cytosol. 1-hexadecanoyl-sn-glycerol 3-phosphate O-acyltransferase (n-C16:0) (EC 2.3.1.51), encoded by WP_053547260.1.
- Glycerol 3-phosphate + Octadecanoyl-ACP (n-C18:0ACP) → 1-octadecanoyl-sn-glycerol 3-phosphate + Acyl carrier protein in the cytosol. Glycerol-3-phosphate acyltransferase (C18:0) (EC 2.3.1.15), no gene assigned.
- 1-octadecanoyl-sn-glycerol 3-phosphate + Octadecanoyl-ACP (n-C18:0ACP) → Acyl carrier protein + 1,2-dioctadecanoyl-sn-glycerol 3-phosphate in the cytosol. 1-octadecanoyl-sn-glycerol 3-phosphate O-acyltransferase (n-C18:0) (EC 2.3.1.51), no gene assigned.
- Glycerol 3-phosphate + Cis-octadec-11-enoyl-[acyl-carrier protein] (n-C18:1) → 1-octadec-11-enoyl-sn-glycerol 3-phosphate + Acyl carrier protein in the cytosol. Glycerol-3-phosphate acyltransferase (C18:1) (EC 2.3.1.15), no gene assigned.
- 1-octadec-11-enoyl-sn-glycerol 3-phosphate + Cis-octadec-11-enoyl-[acyl-carrier protein] (n-C18:1) → Acyl carrier protein + 1,2-dioctadec-11-enoyl-sn-glycerol 3-phosphate in the cytosol. 1-octadec-7-enoyl-sn-glycerol 3-phosphate O-acyltransferase (n-C18:1) (EC 2.3.1.51), no gene assigned.
- Glycerol 3-phosphate + NAD+ ⇌ Dihydroxyacetone phosphate + H+ + NADH in the cytosol. Glycerol-3-phosphate dehydrogenase (NAD) (EC 1.1.1.94), encoded by WP_053548351.1.
- 2-Acyl-sn-glycero-3-phosphoethanolamine (n-C18:1) + ATP + Octadecenoate (n-C18:1) → AMP + Phosphatidylethanolamine (dioctadec-11-enoyl, n-C18:1) + Diphosphate in the cytosol. 2-acyl-glycerophospho-ethanolamine acyltransferase (n-C18:1), encoded by WP_064319345.1.
- 2-Acyl-sn-glycero-3-phosphoglycerol (n-C18:1) + ATP + Octadecenoate (n-C18:1) → AMP + Phosphatidylglycerol (dioctadec-11-enoyl, n-C18:1) + Diphosphate in the cytosol. 2-acyl-glycerophospho-glycerol acyltransferase (n-C18:1), encoded by WP_064319345.1.
- 2-Acyl-sn-glycero-3-phosphoethanolamine (n-C16:0) + H2O → Sn-Glycero-3-phosphoethanolamine + H+ + Hexadecanoate (n-C16:0) in the cytosol. Lysophospholipase L2 (2-acylglycerophosphoethanolamine, n-C16:0) (EC 3.1.1.5), encoded by WP_053547075.1.
- Sn-Glycero-3-phosphoethanolamine + H2O → Ethanolamine + Glycerol 3-phosphate + H+ in the cytosol. Glycerophosphodiester phosphodiesterase (Glycerophosphoethanolamine) (EC 3.1.4.46), encoded by KZC50_RS14490 or WP_053548591.1 or WP_082334640.1.
- 2-Acyl-sn-glycero-3-phosphoethanolamine (n-C16:0) + ATP + Hexadecanoate (n-C16:0) → AMP + Phosphatidylethanolamine (dihexadecanoyl, n-C16:0) + Diphosphate in the cytosol. 2-acyl-glycerophospho-ethanolamine acyltransferase (n-C16:0) (EC 2.3.1.40), encoded by WP_064319345.1.
- 2-Acyl-sn-glycero-3-phosphoglycerol (n-C16:0) + ATP + Hexadecanoate (n-C16:0) → AMP + Phosphatidylglycerol (dihexadecanoyl, n-C16:0) + Diphosphate in the cytosol. 2-acyl-glycerophospho-glycerol acyltransferase (n-C16:0), encoded by WP_064319345.1.
- 2-Acyl-sn-glycero-3-phosphoglycerol (n-C16:0) + H2O → Glycerophosphoglycerol + H+ + Hexadecanoate (n-C16:0) in the cytosol. Lysophospholipase L2 (2-acylglycerophosphoglycerol, n-C16:0), no gene assigned.
- Glycerophosphoglycerol + H2O → Glycerol + Glycerol 3-phosphate + H+ in the cytosol. Glycerophosphodiester phosphodiesterase (Glycerophosphoglycerol) (EC 3.1.4.46), encoded by KZC50_RS14490.
- 2-Acyl-sn-glycero-3-phosphoglycerol (n-C18:0) + H2O → Glycerophosphoglycerol + H+ + Octadecanoate (n-C18:0) in the cytosol. Lysophospholipase L2 (2-acylglycerophosphoglycerol, n-C18:0), no gene assigned.
- 2-Acyl-sn-glycero-3-phosphoethanolamine (n-C18:0) + ATP + Octadecanoate (n-C18:0) → AMP + Phosphatidylethanolamine (dioctadecanoyl, n-C18:0) + Diphosphate in the cytosol. 2-acyl-glycerophospho-ethanolamine acyltransferase (n-C18:0) (EC 2.3.1.40), encoded by WP_064319345.1.
- 2-Acyl-sn-glycero-3-phosphoglycerol (n-C18:0) + ATP + Octadecanoate (n-C18:0) → AMP + Phosphatidylglycerol (dioctadecanoyl, n-C18:0) + Diphosphate in the cytosol. 2-acyl-glycerophospho-glycerol acyltransferase (n-C18:0), encoded by WP_064319345.1.
- H2O + Phosphatidylglycerophosphate (dihexadecanoyl, n-C16:0) → Phosphatidylglycerol (dihexadecanoyl, n-C16:0) + Phosphate in the periplasm. Phosphatidylglycerol phosphate phosphatase (periplasm, n-C16:0) (EC 3.1.3.27), no gene assigned.
- 2 Phosphatidylglycerol (dihexadecanoyl, n-C16:0) ⇌ Cardiolipin (tetrahexadecanoyl, n-C16:0) + Glycerol in the periplasm. Cardiolipin synthase (periplasmic, n-C16:0), encoded by WP_082334563.1.
- Cardiolipin (tetrahexadecanoyl, n-C16:0) + H2O → H+ + 1,2-dihexadecanoyl-sn-glycerol 3-phosphate + Phosphatidylglycerol (dihexadecanoyl, n-C16:0) in the periplasm. Cardiolipin hydrolase (periplasm, n-C16:0), no gene assigned.
- H2O + 1,2-dihexadecanoyl-sn-glycerol 3-phosphate → 1,2-Diacyl-sn-glycerol (dihexadecanoyl, n-C16:0) + Phosphate in the periplasm. Phosphatidate phosphatase (periplasmic, n-C16:0) (EC 3.1.3.4), no gene assigned.
- H2O + Phosphatidylglycerol (dihexadecanoyl, n-C16:0) → 2-Acyl-sn-glycero-3-phosphoglycerol (n-C16:0) + H+ + Hexadecanoate (n-C16:0) in the periplasm. Phospholipase A1 (phosphatidylglycerol, n-C16:0) (periplasm), no gene assigned.
- 2 Phosphatidylglycerol (dioctadecanoyl, n-C18:0) ⇌ Cardiolipin (tetraoctadecanoyl, n-C18:0) + Glycerol in the periplasm. Cardiolipin synthase (periplasmic, n-C18:0), encoded by WP_082334563.1.
- Cardiolipin (tetraoctadecanoyl, n-C18:0) + H2O → H+ + 1,2-dioctadecanoyl-sn-glycerol 3-phosphate + Phosphatidylglycerol (dioctadecanoyl, n-C18:0) in the periplasm. Cardiolipin hydrolase (periplasm, n-C18:0), no gene assigned.
- H2O + 1,2-dioctadecanoyl-sn-glycerol 3-phosphate → 1,2-Diacyl-sn-glycerol (dioctadecanoyl, n-C18:0) + Phosphate in the periplasm. Phosphatidate phosphatase (periplasmic, n-C18:0), no gene assigned.
- H2O + Phosphatidylglycerol (dioctadecanoyl, n-C18:0) → 2-Acyl-sn-glycero-3-phosphoglycerol (n-C18:0) + H+ + Octadecanoate (n-C18:0) in the periplasm. Phospholipase A1 (phosphatidylglycerol, n-C18:0) (periplasm), no gene assigned.
- 2 Phosphatidylglycerol (dioctadec-11-enoyl, n-C18:1) ⇌ Cardiolipin (tetraoctadec-11-enoyl, n-C18:1) + Glycerol in the periplasm. Cardiolipin synthase (periplasmic, n-C18:1), encoded by WP_082334563.1.
- Cardiolipin (tetraoctadec-11-enoyl, n-C18:1) + H2O → H+ + 1,2-dioctadec-11-enoyl-sn-glycerol 3-phosphate + Phosphatidylglycerol (dioctadec-11-enoyl, n-C18:1) in the periplasm. Cardiolipin hydrolase (periplasm, n-C18:1), no gene assigned.
- H2O + 1,2-dioctadec-11-enoyl-sn-glycerol 3-phosphate → 1,2-Diacyl-sn-glycerol (dioctadec-11-enoyl, n-C18:1) + Phosphate in the periplasm. Phosphatidate phosphatase (periplasmic, n-C18:1), no gene assigned.
- H2O + 1,2-dioctadec-11-enoyl-sn-glycerol 3-phosphate → 2-octadec-11-enoyl-sn-glycerol 3-phosphate + Octadecenoate (n-C18:1) in the periplasm. Phospholipase A1 (phosphatidate, n-C18:1) (periplasm), no gene assigned.
- H2O + Phosphatidylglycerol (dioctadec-11-enoyl, n-C18:1) → 2-Acyl-sn-glycero-3-phosphoglycerol (n-C18:1) + H+ + Octadecenoate (n-C18:1) in the periplasm. Phospholipase A1 (phosphatidylglycerol, n-C18:1) (periplasm), no gene assigned.
- H2O + Phosphatidylglycerophosphate (dioctadecanoyl, n-C18:0) → Phosphatidylglycerol (dioctadecanoyl, n-C18:0) + Phosphate in the periplasm. Phosphatidylglycerol phosphate phosphatase (periplasm, n-C18:0) (EC 3.1.3.27), no gene assigned.
- H2O + Phosphatidylglycerophosphate (dioctadec-11-enoyl, n-C18:1) → Phosphatidylglycerol (dioctadec-11-enoyl, n-C18:1) + Phosphate in the periplasm. Phosphatidylglycerol phosphate phosphatase (periplasm, n-C18:1) (EC 3.1.3.27), no gene assigned.
- H2O + Phosphatidylethanolamine (didodecanoyl, n-C12:0) → 2-Acyl-sn-glycero-3-phosphoethanolamine (n-C12:0) + Dodecanoate (n-C12:0) + H+ in the periplasm. Phospholipase A1 (phosphatidylethanolamine, n-C12:0) (periplasm), no gene assigned.
- H2O + Phosphatidylethanolamine (ditetradecanoyl, n-C14:0) → 2-Acyl-sn-glycero-3-phosphoethanolamine (n-C14:0) + H+ + Tetradecanoate (n-C14:0) in the periplasm. Phospholipase A1 (phosphatidylethanolamine, n-C14:0) (periplasm), no gene assigned.
- H2O + Phosphatidylethanolamine (ditetradec-7-enoyl, n-C14:1) → 2-Acyl-sn-glycero-3-phosphoethanolamine (n-C14:1) + H+ + Tetradecenoate (n-C14:1) in the periplasm. Phospholipase A1 (phosphatidylethanolamine, n-C14:1) (periplasm), no gene assigned.
- H2O + Phosphatidylethanolamine (dihexadecanoyl, n-C16:0) → 2-Acyl-sn-glycero-3-phosphoethanolamine (n-C16:0) + H+ + Hexadecanoate (n-C16:0) in the periplasm. Phospholipase A1 (phosphatidylethanolamine, n-C16:0) (periplasm) (EC 3.1.1.32), no gene assigned.
- H2O + Phosphatidylethanolamine (dihexadec-9enoyl, n-C16:1) → 2-Acyl-sn-glycero-3-phosphoethanolamine (n-C16:1) + H+ + Hexadecenoate (n-C16:1) in the periplasm. Phospholipase A1 (phosphatidylethanolamine, n-C16:1) (periplasm), no gene assigned.
- H2O + Phosphatidylethanolamine (dioctadecanoyl, n-C18:0) → 2-Acyl-sn-glycero-3-phosphoethanolamine (n-C18:0) + H+ + Octadecanoate (n-C18:0) in the periplasm. Phospholipase A1 (phosphatidylethanolamine, n-C18:0) (periplasm) (EC 3.1.1.32), no gene assigned.
- H2O + Phosphatidylethanolamine (dioctadec-11-enoyl, n-C18:1) → 2-Acyl-sn-glycero-3-phosphoethanolamine (n-C18:1) + H+ + Octadecenoate (n-C18:1) in the periplasm. Phospholipase A1 (phosphatidylethanolamine, n-C18:1) (periplasm), no gene assigned.
- H2O + Phosphatidylglycerol (didodecanoyl, n-C12:0) → 2-Acyl-sn-glycero-3-phosphoglycerol (n-C12:0) + Dodecanoate (n-C12:0) + H+ in the periplasm. Phospholipase A1 (phosphatidylglycerol, n-C12:0) (periplasm), no gene assigned.
- H2O + Phosphatidylglycerol (ditetradecanoyl, n-C14:0) → 2-Acyl-sn-glycero-3-phosphoglycerol (n-C14:0) + H+ + Tetradecanoate (n-C14:0) in the periplasm. Phospholipase A1 (phosphatidylglycerol, n-C14:0) (periplasm), no gene assigned.
- H2O + Phosphatidylglycerol (ditetradec-7-enoyl, n-C14:1) → 2-Acyl-sn-glycero-3-phosphoglycerol (n-C14:1) + H+ + Tetradecenoate (n-C14:1) in the periplasm. Phospholipase A1 (phosphatidylglycerol, n-C14:1) (periplasm), no gene assigned.
- H2O + Phosphatidylglycerol (dihexadec-9-enoyl, n-C16:1) → 2-Acyl-sn-glycero-3-phosphoglycerol (n-C16:1) + H+ + Hexadecenoate (n-C16:1) in the periplasm. Phospholipase A1 (phosphatidylglycerol, n-C16:1) (periplasm), no gene assigned.

Genes: WP_064319345.1, WP_053547260.1, WP_082334563.1, WP_053546339.1, WP_053548315.1, WP_053548351.1, KZC50_RS14490, WP_053548591.1, WP_082334640.1, WP_053547075.1, pgsA